# Phenylalanine, tyrosine and tryptophan biosynthesis - Corynebacterium pseudopelargi
KEGG pathway cpso00400
Organism: Corynebacterium pseudopelargi (Prokaryotes > Bacteria > Actinomycetota > Corynebacterium)
Derived from the reference map by orthology, which does not show that the pathway is active here.
Class: Metabolism > Amino acid metabolism

## Shikimate pathway, phosphoenolpyruvate + erythrose-4P => chorismate (module M00022, complete in this genome)
1) Phosphoenolpyruvate + D-Erythrose 4-phosphate => 2-Dehydro-3-deoxy-D-arabino-heptonate 7-phosphate. Phosphoenolpyruvate + D-Erythrose 4-phosphate + H2O <=> 2-Dehydro-3-deoxy-D-arabino-heptonate 7-phosphate + Orthophosphate (R01826, EC 2.5.1.54). Catalysed by 3-deoxy-7-phosphoheptulonate synthase: aroG (CPPEL_03910).
2) 2-Dehydro-3-deoxy-D-arabino-heptonate 7-phosphate => 3-Dehydroquinate. 2-Dehydro-3-deoxy-D-arabino-heptonate 7-phosphate <=> 3-Dehydroquinate + Orthophosphate (R03083, EC 4.2.3.4). Catalysed by 3-dehydroquinate synthase: aroB (CPPEL_05300).
3) 3-Dehydroquinate <=> 3-Dehydroshikimate. 3-Dehydroquinate <=> 3-Dehydroshikimate + H2O (R03084, EC 4.2.1.10). Catalysed by 3-dehydroquinate dehydratase II: aroQ (CPPEL_05305).
4) 3-Dehydroshikimate <=> Shikimate. Reaction R02413. No gene is listed for this step.
5) Shikimate => Shikimate 3-phosphate. ATP + Shikimate <=> ADP + Shikimate 3-phosphate (R02412, EC 2.7.1.71). Catalysed by shikimate kinase: aroK (CPPEL_05295).
6) Shikimate 3-phosphate <=> 5-O-(1-Carboxyvinyl)-3-phosphoshikimate. Phosphoenolpyruvate + Shikimate 3-phosphate <=> Orthophosphate + 5-O-(1-Carboxyvinyl)-3-phosphoshikimate (R03460, EC 2.5.1.19). Catalysed by 3-phosphoshikimate 1-carboxyvinyltransferase: aroA (CPPEL_08540).
7) 5-O-(1-Carboxyvinyl)-3-phosphoshikimate => Chorismate. 5-O-(1-Carboxyvinyl)-3-phosphoshikimate <=> Chorismate + Orthophosphate (R01714, EC 4.2.3.5). Catalysed by chorismate synthase: aroC (CPPEL_05290).

## Tryptophan biosynthesis, chorismate => tryptophan (module M00023, complete in this genome)
1) Chorismate => Anthranilate. Chorismate + Ammonia <=> Anthranilate + Pyruvate + H2O (R00985, EC 4.1.3.27). Catalysed by anthranilate synthase component I: trpE (CPPEL_11110); anthranilate synthase component II: trpG (CPPEL_11115). Alternatively: Chorismate + L-Glutamine <=> Anthranilate + Pyruvate + L-Glutamate (R00986, EC 4.1.3.27). Catalysed by anthranilate synthase component I: trpE; anthranilate synthase component II: trpG.
2) Anthranilate <=> N-(5-Phospho-D-ribosyl)anthranilate. N-(5-Phospho-D-ribosyl)anthranilate + Diphosphate <=> Anthranilate + 5-Phospho-alpha-D-ribose 1-diphosphate (R01073, EC 2.4.2.18). Catalysed by anthranilate phosphoribosyltransferase: trpGD (CPPEL_11120).
3) N-(5-Phospho-D-ribosyl)anthranilate <=> 1-(2-Carboxyphenylamino)-1-deoxy-D-ribulose 5-phosphate (R03509, EC 5.3.1.24). Catalysed by indole-3-glycerol phosphate synthase / phosphoribosylanthranilate isomerase: trpC2 (CPPEL_11125); phosphoribosyl isomerase A: hisA (CPPEL_04195).
4) 1-(2-Carboxyphenylamino)-1-deoxy-D-ribulose 5-phosphate <=> Indoleglycerol phosphate. 1-(2-Carboxyphenylamino)-1-deoxy-D-ribulose 5-phosphate <=> Indoleglycerol phosphate + CO2 + H2O (R03508, EC 4.1.1.48). Catalysed by indole-3-glycerol phosphate synthase: trpC1 (CPPEL_04220); indole-3-glycerol phosphate synthase / phosphoribosylanthranilate isomerase: trpC2.
5) Indoleglycerol phosphate <=> L-Tryptophan. L-Serine + Indoleglycerol phosphate <=> L-Tryptophan + D-Glyceraldehyde 3-phosphate + H2O (R02722, EC 4.2.1.20). Catalysed by tryptophan synthase alpha chain: trpA (CPPEL_11135); tryptophan synthase beta chain: trpB (CPPEL_11130).

## Phenylalanine biosynthesis, chorismate => phenylpyruvate => phenylalanine (module M00024, partly present)
1) Chorismate <=> Prephenate (R01715, EC 5.4.99.5). Catalysed by chorismate mutase: CPPEL_07920.
2) Prephenate => Phenylpyruvate. Prephenate <=> Phenylpyruvate + H2O + CO2 (R01373, EC 4.2.1.51). Catalysed by prephenate dehydratase: pheA (CPPEL_00780).
3) Phenylpyruvate <=> L-Phenylalanine. L-Phenylalanine + 2-Oxoglutarate <=> Phenylpyruvate + L-Glutamate (R00694, EC 2.6.1.9). Catalysed by histidinol-phosphate aminotransferase: cobD (CPPEL_03615), hisC (CPPEL_04170), pat (CPPEL_10775).

## Tyrosine biosynthesis, chorismate => HPP => tyrosine (module M00025, partly present)
1) Chorismate <=> Prephenate. Reaction R01715 (CPPEL_07920), as in step 1 of module M00024.
2) Prephenate <=> 3-(4-Hydroxyphenyl)pyruvate. Prephenate + NAD+ <=> 3-(4-Hydroxyphenyl)pyruvate + CO2 + NADH + H+ (R01728, EC 1.3.1.12). Catalysed by prephenate dehydrogenase: CPPEL_10735.
3) 3-(4-Hydroxyphenyl)pyruvate <=> L-Tyrosine. L-Tyrosine + 2-Oxoglutarate <=> 3-(4-Hydroxyphenyl)pyruvate + L-Glutamate (R00734, EC 2.6.1.9). Catalysed by histidinol-phosphate aminotransferase: cobD, hisC, pat.

## Further reactions
* L-Arogenate => L-Phenylalanine. L-Arogenate <=> L-Phenylalanine + H2O + CO2 (R00691, EC 4.2.1.51). Catalysed by prephenate dehydratase: pheA.
* Indoleglycerol phosphate <=> Indole. Indoleglycerol phosphate <=> Indole + D-Glyceraldehyde 3-phosphate (R02340, EC 4.2.1.20). Catalysed by tryptophan synthase alpha chain: trpA; tryptophan synthase beta chain: trpB.
* Indole => L-Tryptophan. L-Serine + Indole <=> L-Tryptophan + H2O (R00674, EC 4.2.1.20). Catalysed by tryptophan synthase alpha chain: trpA; tryptophan synthase beta chain: trpB.

## Modules complete in this genome
* Shikimate pathway, phosphoenolpyruvate + erythrose-4P => chorismate (M00022)
* Tryptophan biosynthesis, chorismate => tryptophan (M00023)
